AMP biosynthesis via salvage pathway in Brachybacterium aquaticum

Class: Purine metabolism. Proteins placed by automatic annotation (unreviewed entries).

Sub-pathway: AMP from ADP
Step 1 of 1: adenylate kinase (EC 2.7.4.3). Genes: adk (HNR70_000470, A0A841A9N6)
  AMP + ATP = 2 ADP [RHEA:12973]

Sub-pathway: AMP from adenine
Step 1 of 1: adenine phosphoribosyltransferase (EC 2.4.2.7). Genes: apt (HNR70_001461, A0A841AEY9)
  AMP + diphosphate = 5-phospho-alpha-D-ribose 1-diphosphate + adenine [RHEA:16609]
